# Phosphatidylinositol signaling system - Leguminivora glycinivorella (soybean pod borer)
KEGG pathway lgly04070
Organism: Leguminivora glycinivorella (soybean pod borer) (Eukaryotes > Animals > Insects > Lepidoptera)
Projected from a reference pathway through KEGG orthologs, so not all of it need apply to this organism.
Class: Environmental Information Processing > Signal transduction

## Reactions
- 1D-myo-Inositol 3-phosphate => myo-Inositol. 1D-myo-Inositol 3-phosphate + H2O <=> myo-Inositol + Orthophosphate (R01187, EC 3.1.3.25). Catalysed by myo-inositol-1(or 4)-monophosphatase: 125233690.
- myo-Inositol + CDP-diacylglycerol => 1-Phosphatidyl-D-myo-inositol. CDP-diacylglycerol + myo-Inositol <=> CMP + 1-Phosphatidyl-D-myo-inositol (R01802, EC 2.7.8.11). Catalysed by CDP-diacylglycerol--inositol 3-phosphatidyltransferase: Pis (125236299).
- 1-Phosphatidyl-D-myo-inositol => 1,2-Diacyl-sn-glycerol + Inositol 1-phosphate. 1-Phosphatidyl-D-myo-inositol + H2O <=> Inositol 1-phosphate + 1,2-Diacyl-sn-glycerol (R03332, EC 3.1.4.11). Catalysed by phosphatidylinositol phospholipase C, gamma-1: sl (125241844); phosphatidylinositol phospholipase C, beta: Plc21C (125225016), norpA (125235234); phosphatidylinositol phospholipase C, epsilon: 125239766.
- Inositol 1-phosphate => myo-Inositol. Inositol 1-phosphate + H2O <=> myo-Inositol + Orthophosphate (R01185, EC 3.1.3.25). Catalysed by myo-inositol-1(or 4)-monophosphatase: 125233690.
- 1,2-Diacyl-sn-glycerol => Phosphatidate. ATP + 1,2-Diacyl-sn-glycerol <=> ADP + Phosphatidate (R02240, EC 2.7.1.107). Catalysed by diacylglycerol kinase (ATP): 125228633, Dgkepsilon (125233407), 125237949, Dgk (125238684), 125240812.
- Phosphatidate => CDP-diacylglycerol. CTP + Phosphatidate <=> Diphosphate + CDP-diacylglycerol (R01799, EC 2.7.7.41). Catalysed by phosphatidate cytidylyltransferase: Cds (125226301).
- 1-Phosphatidyl-D-myo-inositol => 1-Phosphatidyl-1D-myo-inositol 4-phosphate. ATP + 1-Phosphatidyl-D-myo-inositol <=> ADP + 1-Phosphatidyl-1D-myo-inositol 4-phosphate (R03361, EC 2.7.1.67). Catalysed by phosphatidylinositol 4-kinase A: Pi4KIIIalpha (125236279); phosphatidylinositol 4-kinase type 2: Pi4KIIalpha (125225669); phosphatidylinositol 4-kinase B: fwd (125242639).
- 1-Phosphatidyl-1D-myo-inositol 4-phosphate => 1-Phosphatidyl-D-myo-inositol 4,5-bisphosphate. ATP + 1-Phosphatidyl-1D-myo-inositol 4-phosphate <=> ADP + 1-Phosphatidyl-D-myo-inositol 4,5-bisphosphate (R03469, EC 2.7.1.68). Catalysed by 1-phosphatidylinositol-4-phosphate 5-kinase: PIP5K59B (125238886).
- 1-Phosphatidyl-D-myo-inositol 4,5-bisphosphate => D-myo-Inositol 1,4,5-trisphosphate + 1,2-Diacyl-sn-glycerol. 1-Phosphatidyl-D-myo-inositol 4,5-bisphosphate + H2O <=> D-myo-Inositol 1,4,5-trisphosphate + 1,2-Diacyl-sn-glycerol (R03435, EC 3.1.4.11). Catalysed by phosphatidylinositol phospholipase C, gamma-1: sl; phosphatidylinositol phospholipase C, beta: Plc21C, norpA; phosphatidylinositol phospholipase C, epsilon: 125239766.
- 1D-myo-Inositol 1,4-bisphosphate => myo-Inositol 4-phosphate. 1D-myo-Inositol 1,3,4-trisphosphate + H2O <=> D-myo-Inositol 3,4-bisphosphate + Orthophosphate (R03427, EC 3.1.3.57). Catalysed by inositol polyphosphate 1-phosphatase: Ipp (125224713).
- myo-Inositol 4-phosphate => myo-Inositol. myo-Inositol 4-phosphate + H2O <=> myo-Inositol + Orthophosphate (R01186, EC 3.1.3.25). Catalysed by myo-inositol-1(or 4)-monophosphatase: 125233690.
- D-myo-Inositol 1,4,5-trisphosphate => 1D-myo-Inositol 1,3,4,5-tetrakisphosphate. ATP + D-myo-Inositol 1,4,5-trisphosphate <=> ADP + 1D-myo-Inositol 1,3,4,5-tetrakisphosphate (R03433, EC 2.7.1.127). Catalysed by 1D-myo-inositol-triphosphate 3-kinase: IP3K1 (125227970), IP3K2 (125235427).
- 1D-myo-Inositol 1,3,4-trisphosphate => D-myo-Inositol 3,4-bisphosphate. 1D-myo-Inositol 1,4-bisphosphate + H2O <=> myo-Inositol 4-phosphate + Orthophosphate (R03393, EC 3.1.3.57). Catalysed by inositol polyphosphate 1-phosphatase: Ipp.
- 1D-myo-Inositol 1,3,4-trisphosphate => 1D-myo-Inositol 1,3,4,6-tetrakisphosphate. ATP + 1D-myo-Inositol 1,3,4-trisphosphate <=> ADP + 1D-myo-Inositol 1,3,4,6-tetrakisphosphate (R03429, EC 2.7.1.159). Catalysed by inositol-1,3,4-trisphosphate 5/6-kinase / inositol-tetrakisphosphate 1-kinase: 125235376.
- 1D-myo-Inositol 1,3,4,6-tetrakisphosphate => 1D-myo-Inositol 1,3,4,5,6-pentakisphosphate. ATP + 1D-myo-Inositol 1,3,4,6-tetrakisphosphate <=> ADP + 1D-myo-Inositol 1,3,4,5,6-pentakisphosphate (R03478, EC 2.7.1.140). Catalysed by inositol-polyphosphate multikinase: Ipk2 (125231117).
- 1D-myo-Inositol 1,3,4,5,6-pentakisphosphate => Phytic acid. Phytic acid + ADP <=> 1D-myo-Inositol 1,3,4,5,6-pentakisphosphate + ATP (R05202, EC 2.7.1.158). Catalysed by inositol-pentakisphosphate 2-kinase: 125225459.
- Phytic acid => 1-Diphosinositol pentakisphosphate. ATP + Phytic acid <=> ADP + 1-Diphosinositol pentakisphosphate (R05799, EC 2.7.4.24). Catalysed by inositol-hexakisphosphate/diphosphoinositol-pentakisphosphate 1-kinase: l(1)G0196 (125227907).
- 1-Diphosinositol pentakisphosphate => 1D-myo-Inositol 1,5-bis(diphosphate) 2,3,4,6-tetrakisphosphate. ATP + 1-Diphosinositol pentakisphosphate <=> ADP + 1D-myo-Inositol 1,5-bis(diphosphate) 2,3,4,6-tetrakisphosphate (R10548, EC 2.7.4.21). Catalysed by inositol-hexakisphosphate 5-kinase: Ip6k (125230161).
- Phytic acid => 5-PP-InsP5. ATP + Phytic acid <=> ADP + 5-PP-InsP5 (R09087, EC 2.7.4.21). Catalysed by inositol-hexakisphosphate 5-kinase: Ip6k.
- 5-PP-InsP5 => 1D-myo-Inositol 1,5-bis(diphosphate) 2,3,4,6-tetrakisphosphate. ATP + 5-PP-InsP5 <=> ADP + 1D-myo-Inositol 1,5-bis(diphosphate) 2,3,4,6-tetrakisphosphate (R08964, EC 2.7.4.24). Catalysed by inositol-hexakisphosphate/diphosphoinositol-pentakisphosphate 1-kinase: l(1)G0196.
- 1D-myo-Inositol 1,3,4,5-tetrakisphosphate => 1D-myo-Inositol 1,3,4,5,6-pentakisphosphate. ATP + 1D-myo-Inositol 1,3,4,5-tetrakisphosphate <=> ADP + 1D-myo-Inositol 1,3,4,5,6-pentakisphosphate (R10953, EC 2.7.1.151). Catalysed by inositol-polyphosphate multikinase: Ipk2.
- D-myo-Inositol 1,4,5-trisphosphate => 1D-myo-Inositol 1,4,5,6-tetrakisphosphate. ATP + D-myo-Inositol 1,4,5-trisphosphate <=> ADP + 1D-myo-Inositol 1,4,5,6-tetrakisphosphate (R05800, EC 2.7.1.151). Catalysed by inositol-polyphosphate multikinase: Ipk2.
- 1D-myo-Inositol 1,4,5,6-tetrakisphosphate => 1D-myo-Inositol 1,3,4,5,6-pentakisphosphate. ATP + 1D-myo-Inositol 1,4,5,6-tetrakisphosphate <=> ADP + 1D-myo-Inositol 1,3,4,5,6-pentakisphosphate (R05801, EC 2.7.1.151). Catalysed by inositol-polyphosphate multikinase: Ipk2.
- 1-Phosphatidyl-D-myo-inositol 4,5-bisphosphate => 1-Phosphatidyl-1D-myo-inositol 4-phosphate. 1-Phosphatidyl-D-myo-inositol 4,5-bisphosphate + H2O <=> 1-Phosphatidyl-1D-myo-inositol 4-phosphate + Orthophosphate (R04404, EC 3.1.3.36). Catalysed by inositol polyphosphate 5-phosphatase INPP5B/F: Ocrl (125227158); synaptojanin: Synj (125242376).
- 1-Phosphatidyl-1D-myo-inositol 4-phosphate => 1-Phosphatidyl-1D-myo-inositol 3,4-bisphosphate. ATP + 1-Phosphatidyl-1D-myo-inositol 4-phosphate <=> ADP + 1-Phosphatidyl-1D-myo-inositol 3,4-bisphosphate (R05795, EC 2.7.1.154). Catalysed by phosphatidylinositol-4-phosphate 3-kinase: Pi3K68D (125228499); phosphoinositide-3-kinase regulatory subunit alpha/beta/delta: Pi3K21B (125226511).
- 1-Phosphatidyl-1D-myo-inositol 3-phosphate => 1-Phosphatidyl-D-myo-inositol. 1-Phosphatidyl-1D-myo-inositol 3-phosphate + H2O <=> 1-Phosphatidyl-D-myo-inositol + Orthophosphate (R03363, EC 3.1.3.67). Catalysed by phosphatidylinositol-3,4,5-trisphosphate 3-phosphatase and dual-specificity protein phosphatase PTEN: Pten (125231027).
- 1-Phosphatidyl-D-myo-inositol => 1-Phosphatidyl-1D-myo-inositol 3-phosphate. ATP + 1-Phosphatidyl-D-myo-inositol <=> ADP + 1-Phosphatidyl-1D-myo-inositol 3-phosphate (R03362, EC 2.7.1.137, 2.7.1.154). Catalysed by phosphatidylinositol 3-kinase: Pi3K59F (125233886); phosphatidylinositol-4-phosphate 3-kinase: Pi3K68D; phosphoinositide-3-kinase regulatory subunit alpha/beta/delta: Pi3K21B.
- 1-Phosphatidyl-1D-myo-inositol 3-phosphate => 1-Phosphatidyl-1D-myo-inositol 3,5-bisphosphate. ATP + 1-Phosphatidyl-1D-myo-inositol 3-phosphate <=> ADP + 1-Phosphatidyl-1D-myo-inositol 3,5-bisphosphate (R05802, EC 2.7.1.150). Catalysed by 1-phosphatidylinositol-3-phosphate 5-kinase: fab1 (125232063).
- 1-Phosphatidyl-1D-myo-inositol 3,5-bisphosphate => 1-Phosphatidyl-1D-myo-inositol 5-phosphate. 1-Phosphatidyl-1D-myo-inositol 3,5-bisphosphate + H2O <=> 1-Phosphatidyl-1D-myo-inositol 5-phosphate + Orthophosphate (R10928, EC 3.1.3.95). Catalysed by myotubularin-related protein 1/2: mtm (125241388); myotubularin-related protein 3/4: 125236306.
- 1-Phosphatidyl-1D-myo-inositol 5-phosphate => 1-Phosphatidyl-D-myo-inositol 4,5-bisphosphate. ATP + 1-Phosphatidyl-1D-myo-inositol 5-phosphate <=> ADP + 1-Phosphatidyl-D-myo-inositol 4,5-bisphosphate (R05803, EC 2.7.1.149). Catalysed by 1-phosphatidylinositol-5-phosphate 4-kinase: PIP4K (125233765).
- 1-Phosphatidyl-D-myo-inositol 4,5-bisphosphate => Phosphatidylinositol-3,4,5-trisphosphate. ATP + 1-Phosphatidyl-D-myo-inositol 4,5-bisphosphate <=> ADP + Phosphatidylinositol-3,4,5-trisphosphate (R04545, EC 2.7.1.153). Catalysed by phosphatidylinositol-4,5-bisphosphate 3-kinase catalytic subunit alpha/beta/delta: Pi3K92E (125227741); phosphoinositide-3-kinase regulatory subunit alpha/beta/delta: Pi3K21B.
- Phosphatidylinositol-3,4,5-trisphosphate => 1-Phosphatidyl-D-myo-inositol 4,5-bisphosphate. Phosphatidylinositol-3,4,5-trisphosphate + H2O <=> 1-Phosphatidyl-D-myo-inositol 4,5-bisphosphate + Orthophosphate (R04513, EC 3.1.3.67). Catalysed by phosphatidylinositol-3,4,5-trisphosphate 3-phosphatase and dual-specificity protein phosphatase PTEN: Pten.
- 1-Phosphatidyl-D-myo-inositol 4,5-bisphosphate => 1-Phosphatidyl-1D-myo-inositol 5-phosphate. 1-Phosphatidyl-D-myo-inositol 4,5-bisphosphate + H2O <=> 1-Phosphatidyl-1D-myo-inositol 5-phosphate + Orthophosphate (R08981, EC 3.1.3.78). Catalysed by phosphatidylinositol-4,5-bisphosphate 4-phosphatase: 125231635.
- Phosphatidylinositol-3,4,5-trisphosphate => 1-Phosphatidyl-1D-myo-inositol 3,4-bisphosphate. Phosphatidylinositol-3,4,5-trisphosphate + H2O <=> 1-Phosphatidyl-1D-myo-inositol 3,4-bisphosphate + Orthophosphate (R09827, EC 3.1.3.36). Catalysed by inositol polyphosphate 5-phosphatase INPP5B/F: Ocrl; synaptojanin: Synj.
- 1-Phosphatidyl-1D-myo-inositol 4-phosphate => 1,2-Diacyl-sn-glycerol + 1D-myo-Inositol 1,4-bisphosphate. 1-Phosphatidyl-1D-myo-inositol 4-phosphate + H2O <=> 1D-myo-Inositol 1,4-bisphosphate + 1,2-Diacyl-sn-glycerol (R10952, EC 3.1.4.11). Catalysed by phosphatidylinositol phospholipase C, gamma-1: sl; phosphatidylinositol phospholipase C, beta: Plc21C, norpA; phosphatidylinositol phospholipase C, epsilon: 125239766.
- 1-Phosphatidyl-1D-myo-inositol 4-phosphate => 1-Phosphatidyl-D-myo-inositol. 1-Phosphatidyl-1D-myo-inositol 4-phosphate + H2O <=> 1-Phosphatidyl-D-myo-inositol + Orthophosphate (R11680, EC 3.1.3.-). Catalysed by phosphatidylinositol 4-phosphatase: Sac1 (125237747); phosphatidylinositol 4-phosphatase: sp3 (125238472).
- 1-Phosphatidyl-D-myo-inositol => 1-Phosphatidyl-1D-myo-inositol 5-phosphate. ATP + 1-Phosphatidyl-D-myo-inositol <=> ADP + 1-Phosphatidyl-1D-myo-inositol 5-phosphate (R10951, EC 2.7.1.150). Catalysed by 1-phosphatidylinositol-3-phosphate 5-kinase: fab1.

## Other genes on the map
- 125232240: putative inositol monophosphatase 3 [K15759; EC 3.1.3.7]
- Itpr (125237462): LOW QUALITY PROTEIN: inositol 1,4,5-trisphosphate receptor [K04958]
- Pkc53E (125230182): protein kinase C, brain isozyme [K02677; EC 2.7.11.13]
- 125229891: calmodulin isoform X1 [K02183]
- Eip63F-1 (125230215): calcium-binding protein E63-1 isoform X1 [K02183]
- 125230253: calmodulin-like [K02183]
- 125239250: calmodulin-like protein 4 [K02183]
